Organism: Mus musculus (translated from human by orthology)

Regulation collected from pathway and interaction resources:
- Lck (Proto-oncogene tyrosine-protein kinase LCK) acts on [this gene product] [BioGRID, Cui2007, HINT, HPRD, IntAct, KEGG, Lit-BM-17, NetPath, PhosphoPoint, SPIKE, Wang; PMID 11854499, 12007789, 14500983, 16888650, 17005671, 17653867, 8246987, 8104794, 15047060, 12601806, 16189514, 3262426]
- Il16 (Pro-interleukin-16) activates [this gene product] [CellChatDB, CellTalkDB, DIP, DLRP, EMBRACE, Fantom5, HPRD, ICELLNET, InnateDB, KEGG, Kirouac2010, Ramilowski2015, SPIKE, STRING, connectomeDB2020, iTALK; PMID 1851800, 7910967, 10438516, 7615501, 791, 16189514]
- Ccr5 (C-C chemokine receptor type 5) activates [this gene product] [HINT, HPRD, IntAct, SPIKE, Wang; PMID 10816381, 15660419, 30542158, 17145710]
- H2-Ea acts on [this gene product] [CellChatDB, HINT, Wang; PMID 21900604, 22431638]
- H2-Eb1 activates [this gene product] [CellChatDB, HINT, Wang, iTALK; PMID 21900604, 22431638]
- Pip (Prolactin-inducible protein homolog) acts on [this gene product] [CellTalkDB, Cellinker, Fantom5, HPRD, InnateDB, Ramilowski2015, SPIKE, connectomeDB2020, iTALK; PMID 10820003, 16189514]
- Prkca acts on [this gene product] [PhosphoSite, iPTMnet, phosphoELM; PMID 15494497, 1674746]
- Ptk2 (Focal adhesion kinase 1) acts on [this gene product] [HINT, PhosphoPoint, SPIKE; PMID 18078954, 16189514]
- Cd28 (T-cell-specific surface glycoprotein CD28) inhibits [this gene product] [HPRD, Wang; PMID 7539755]
- Cxcl12 (Stromal cell-derived factor 1) acts on [this gene product] [CellTalkDB, Cellinker, EMBRACE, Fantom5, HPRD, Ramilowski2015, connectomeDB2020, iTALK; PMID 10600606]
- H2-Aa (H-2 class II histocompatibility antigen, A-U alpha chain (Fragment)) activates [this gene product] [CellChatDB, HPRD, Wang; PMID 11535811]
- H2-Aa (H-2 class II histocompatibility antigen, A-Q alpha chain (Fragment)) activates [this gene product] [CellChatDB, HPRD, Wang; PMID 11535811]
- H2-Aa (H-2 class II histocompatibility antigen, A-K alpha chain) activates [this gene product] [CellChatDB, HPRD, Wang; PMID 11535811]
- H2-Aa (H-2 class II histocompatibility antigen, A-R alpha chain) activates [this gene product] [CellChatDB, HPRD, Wang; PMID 11535811]
- H2-Aa (H-2 class II histocompatibility antigen, A-F alpha chain) activates [this gene product] [CellChatDB, HPRD, Wang; PMID 11535811]
- H2-Aa (H-2 class II histocompatibility antigen, A-S alpha chain) activates [this gene product] [CellChatDB, HPRD, Wang; PMID 11535811]
- H2-Aa (H-2 class II histocompatibility antigen, A-B alpha chain) activates [this gene product] [CellChatDB, HPRD, Wang; PMID 11535811]
- H2-Aa (H-2 class II histocompatibility antigen, A-D alpha chain) activates [this gene product] [CellChatDB, HPRD, Wang; PMID 11535811]
- H2-D1 (H-2 class I histocompatibility antigen, D-D alpha chain) acts on [this gene product] [CellTalkDB, Fantom5, STRING, iTALK; PMID 32196115]
- H2-D1 (H-2 class I histocompatibility antigen, alpha chain (Fragment)) acts on [this gene product] [CellTalkDB, Fantom5, STRING, iTALK; PMID 32196115]
- H2-D1 (H-2 class I histocompatibility antigen, D-K alpha chain) acts on [this gene product] [CellTalkDB, Fantom5, STRING, iTALK; PMID 32196115]
- H2-D1 (H-2 class I histocompatibility antigen, D-B alpha chain) acts on [this gene product] [CellTalkDB, Fantom5, STRING, iTALK; PMID 32196115]
- H2-D1 (H-2 class I histocompatibility antigen, D-P alpha chain) acts on [this gene product] [CellTalkDB, Fantom5, STRING, iTALK; PMID 32196115]
- H2-Q10 (H-2 class I histocompatibility antigen, Q10 alpha chain) acts on [this gene product] [CellTalkDB, Fantom5, STRING, iTALK; PMID 32196115]
- H2-Q7 (H-2 class I histocompatibility antigen, Q7 alpha chain) acts on [this gene product] [CellTalkDB, Fantom5, STRING, iTALK; PMID 32196115]
- H2-T5 acts on [this gene product] [CellTalkDB, Fantom5, STRING, iTALK; PMID 32196115]
- Ptprc (Receptor-type tyrosine-protein phosphatase C) activates [this gene product] [HPRD, Wang; PMID 1834739]
- Runx1 activates [this gene product] [SPIKE; PMID 17641686]
- Runx3 activates [this gene product] [SPIKE; PMID 17641686]
- Siglec12 (Sialic acid-binding Ig-like lectin 12) acts on [this gene product] [Cellinker, Wojtowicz2020; PMID 32822567]
- Slpi (Antileukoproteinase) acts on [this gene product] [CellTalkDB, EMBRACE, Fantom5, STRING, iTALK; PMID 32196115]
- Ufd1 (Ubiquitin recognition factor in ER-associated degradation protein 1) inhibits [this gene product] [SIGNOR; PMID 20442859]
- Signalling regulators without a cited paper, each inhibits [this gene product]: Arf1, Cd80, Cd86, Cdr2, Enpep, Gnai1, Gnai2, Gnai3, Gnao1, Gnaz, Gnb1, Gng2, Hes1, Myb, Rgs1 [Wang]
- Signalling regulators without a cited paper, each activates [this gene product]: Cd40lg, Cd8a, Csk, Eif2ak2, Il12b, Il12rb1, Il2, Il23a, Il23r, Jak2, Msn, Or10a4, Pag1, Pdcd1, Pla2g6, Psmb10, Ptpn6, Tyk2 [Wang]; H2-DMa [CellChatDB, KEGG, Wang]; H2-DMb1, H2-DMb2, H2-Oa, H2-Ob [CellChatDB, Wang]
- Gata3 (Trans-acting T-cell-specific transcription factor GATA-3) induces transcription of [this gene product] [ExTRI, GEREDB, NTNU.Curated; PMID 18776904, 19542428, 19602726, 19801513, 20065998, 20696860, 20706986, 20809492, 21341258, 23310955, 24167278, 24813204]
- Runx1 represses transcription of [this gene product] [ExTRI, GEREDB, NTNU.Curated, PAZAR, DoRothEA confidence D; PMID 12464175, 12796513, 15034051, 16314494, 16652147, 18039856, 19180471, 19689732, 19917773, 24792354]
- Runx3 represses transcription of [this gene product] [ExTRI, GEREDB, NTNU.Curated; PMID 12796513, 14500656, 15034051, 16034110, 17878336, 19917777, 23310955, 24836425]
- Zbtb7b (Zinc finger and BTB domain-containing protein 7B) induces transcription of [this gene product] [ExTRI, GEREDB, NTNU.Curated; PMID 17296789, 17878336, 18776907, 20544728, 21341258, 21435585, 23310955]
- Hes1 (Transcription factor HES-1) represses transcription of [this gene product] [ExTRI, GEREDB, TRRUST, DoRothEA confidence D; PMID 11287612, 18287091, 18852286, 9819403]
- Elf1 (ETS-related transcription factor Elf-1) induces transcription of [this gene product] [ExTRI, GEREDB, TFactS; PMID 10347164, 10780882, 7935370]
- Ets1 (Protein C-ets-1) induces transcription of [this gene product] [ExTRI, GEREDB, NTNU.Curated, PAZAR, RegNetwork, TFactS, TRED, DoRothEA confidence A; PMID 19917777, 8356078, 9780181]
- Myb activates (majority of sources) or inhibits [this gene product] [ExTRI, HOCOMOCO, JASPAR, NTNU.Curated, RegNetwork, TRED, TRRUST, DoRothEA confidence A; PMID 11287612, 1347906, 8398978]
- Tcf12 (Transcription factor 12) induces transcription of [this gene product] [ExTRI, NTNU.Curated; PMID 10508188, 15189737, 8355705]
- Ets2 (Protein C-ets-2) induces transcription of [this gene product] [ExTRI, GEREDB, RegNetwork, TFactS, TRED, DoRothEA confidence D; PMID 11266125, 8356078]
- Tcf3 induces transcription of [this gene product] [ExTRI, NTNU.Curated, TRRUST, DoRothEA confidence D; PMID 17486074, 8355705]
- Tcf7 induces transcription of [this gene product] [GEREDB, NTNU.Curated, TFactS; PMID 16585583, 24836425]
- Ar (Androgen receptor) regulates transcription of [this gene product] [DoRothEA-reviews, DoRothEA confidence A; PMID 17721441]
- Creb1 (Cyclic AMP-responsive element-binding protein 1) induces transcription of [this gene product] [ExTRI, NTNU.Curated, RegNetwork, TFactS, TRED, TRRD, TRRUST, DoRothEA confidence A; PMID 9765424]
- Ctnnb1 (Catenin beta-1) induces transcription of [this gene product] [TFactS; PMID 16585583]
- Eif2ak2 (Interferon-induced, double-stranded RNA-activated protein kinase) regulates transcription of [this gene product] [TRRUST; PMID 8995707]
- Ikzf1 induces transcription of [this gene product] [ExTRI, NTNU.Curated; PMID 18287091]
- Lef1 (Lymphoid enhancer-binding factor 1) represses transcription of [this gene product] [ExTRI, NTNU.Curated; PMID 24836425]
- Lmo2 (Rhombotin-2) induces transcription of [this gene product] [ExTRI, NTNU.Curated; PMID 24792354]
- Maz induces transcription of [this gene product] [ExTRI, NTNU.Curated, TRRUST, DoRothEA confidence D; PMID 7760814]
- Tfap4 represses transcription of [this gene product] [ExTRI, NTNU.Curated; PMID 21873191]
- Zeb1 (Zinc finger E-box-binding homeobox 1) represses transcription of [this gene product] [ExTRI, NTNU.Curated; PMID 10508188]
- Phosphorylation at Ser432 by Prkcq [PhosphoSite, REACH; PMID 19050241]; Prkca [PhosphoSite, phosphoELM]
- Binding partners, no direction known: Cd2 [HPRD, SPIKE; PMID 7539755, 16189514]; Cd38 [HPRD, SPIKE; PMID 7539755, 16189514]; [this gene product] [DIP, HINT, HPRD, Lit-BM-17, NetPath; PMID 9168119, 12444132, 24990883, 15047060, 12601806]; Cd44 [HPRD, SPIKE; PMID 7539755, 16189514]; Cd82 [HPRD, SPIKE; PMID 7636191, 16189514]; Ctsd [HPRD, SPIKE; PMID 11581410, 16189514]; Fcgr4 [HPRD, SPIKE; PMID 11756173, 16189514]; Lat [HPRD, NetPath, SPIKE, Wang; PMID 10562325, 16189514]; Lgals1 [HPRD, InnateDB, SPIKE; PMID 10490978, 16189514]; Spg21 [HPRD, Lit-BM-17, SPIKE; PMID 11113139, 16189514]; Tfrc [HPRD, SPIKE; PMID 14705953, 16189514]; Tnfrsf10b [HPRD, SPIKE; PMID 7650480, 16189514]; Unc119 [HPRD, NetPath, SPIKE, Wang; PMID 14757743, 16189514]

Target: Cd4
Identifier: P06332
Protein name: T-cell surface glycoprotein CD4